Organism: Moelleriella libera RCEF 2490. Proteins placed by automatic annotation (unreviewed entries).

Member: tetrahydrofolate synthase (EC 6.3.2.17). Genes: AAL_06303 (A0A162IE10), AAL_06304 (A0A167Z317)
  (6S)-5,6,7,8-tetrahydrofolyl-(gamma-L-Glu)(n) + L-glutamate + ATP = (6S)-5,6,7,8-tetrahydrofolyl-(gamma-L-Glu)(n+1) + ADP + phosphate + H(+) [RHEA:10580]
Other members. Genes: AAL_00772 (A0A166V605)

Pathway: tetrahydrofolylpolyglutamate biosynthesis (cofactor biosynthesis) in Moelleriella libera RCEF 2490.
